MapMan bin: Photosynthesis > photophosphorylation > photosystem II > PS-II complex > oxygen-evolving center (OEC) extrinsic components > component OEC16/PsbQ
Species: Durio zibethinus
Database: MapMan bin assignment (PLAZA 5.0)
Identifier: 1.1.1.2.2.3
Parent bin: Photosynthesis > photophosphorylation > photosystem II > PS-II complex > oxygen-evolving center (OEC) extrinsic components

Genes assigned to this bin (2):
- Duzib235G0889
- Duzib192G0389
